A KEGG organism pathway
Organism: Catalinimonas niigatensis (Prokaryotes > Bacteria > Bacteroidota > Catalinimonas)
The steps and any description are KEGG's general ones. This genome's genes are matched to them by orthology.
Only part of this genome's gene assignments is listed here.

Reaction sequence 1 (genes listed for only part of it)
1. 5-Phospho-alpha-D-ribose 1-diphosphate + L-Glutamine => 5-Phosphoribosylamine. Reaction R01072.
2. 5-Phosphoribosylamine => 5'-Phosphoribosylglycinamide. ATP + 5-Phosphoribosylamine + Glycine <=> ADP + Orthophosphate + 5'-Phosphoribosylglycinamide (R04144, EC 6.3.4.13). Catalysed by phosphoribosylamine---glycine ligase: purD (PZB72_01220).
3. 5'-Phosphoribosylglycinamide => 5'-Phosphoribosyl-N-formylglycinamide. Reaction R04325 or R06974.
4. 5'-Phosphoribosyl-N-formylglycinamide => 2-(Formamido)-N1-(5'-phosphoribosyl)acetamidine. ATP + 5'-Phosphoribosyl-N-formylglycinamide + L-Glutamine + H2O <=> ADP + Orthophosphate + 2-(Formamido)-N1-(5'-phosphoribosyl)acetamidine + L-Glutamate (R04463, EC 6.3.5.3). Catalysed by phosphoribosylformylglycinamidine synthase subunit PurS: purS (PZB72_24705); phosphoribosylformylglycinamidine synthase subunit PurQ / glutaminase: purQ (PZB72_02375); phosphoribosylformylglycinamidine synthase subunit PurL: purL (PZB72_26755).
5. 2-(Formamido)-N1-(5'-phosphoribosyl)acetamidine => Aminoimidazole ribotide. ATP + 2-(Formamido)-N1-(5'-phosphoribosyl)acetamidine <=> ADP + Orthophosphate + Aminoimidazole ribotide (R04208, EC 6.3.3.1). Catalysed by phosphoribosylformylglycinamidine cyclo-ligase: PZB72_13435.
6. Aminoimidazole ribotide => 5-Carboxyamino-1-(5-phospho-D-ribosyl)imidazole. Reaction R07404.
7. 5-Carboxyamino-1-(5-phospho-D-ribosyl)imidazole <=> 1-(5-Phospho-D-ribosyl)-5-amino-4-imidazolecarboxylate (R07405, EC 5.4.99.18). Catalysed by 5-(carboxyamino)imidazole ribonucleotide mutase: purE (PZB72_15805).
8. 1-(5-Phospho-D-ribosyl)-5-amino-4-imidazolecarboxylate <=> 1-(5'-Phosphoribosyl)-5-amino-4-(N-succinocarboxamide)-imidazole. Reaction R04591.
9. 1-(5'-Phosphoribosyl)-5-amino-4-(N-succinocarboxamide)-imidazole <=> 1-(5'-Phosphoribosyl)-5-amino-4-imidazolecarboxamide. 1-(5'-Phosphoribosyl)-5-amino-4-(N-succinocarboxamide)-imidazole <=> Fumarate + 1-(5'-Phosphoribosyl)-5-amino-4-imidazolecarboxamide (R04559, EC 4.3.2.2). Catalysed by adenylosuccinate lyase: purB (PZB72_22505).
10. 1-(5'-Phosphoribosyl)-5-amino-4-imidazolecarboxamide => 1-(5'-Phosphoribosyl)-5-formamido-4-imidazolecarboxamide. 10-Formyltetrahydrofolate + 1-(5'-Phosphoribosyl)-5-amino-4-imidazolecarboxamide <=> Tetrahydrofolate + 1-(5'-Phosphoribosyl)-5-formamido-4-imidazolecarboxamide (R04560, EC 2.1.2.3). Catalysed by phosphoribosylaminoimidazolecarboxamide formyltransferase / IMP cyclohydrolase: purH (PZB72_13030).
11. 1-(5'-Phosphoribosyl)-5-formamido-4-imidazolecarboxamide <=> IMP. IMP + H2O <=> 1-(5'-Phosphoribosyl)-5-formamido-4-imidazolecarboxamide (R01127, EC 3.5.4.10). Catalysed by phosphoribosylaminoimidazolecarboxamide formyltransferase / IMP cyclohydrolase: purH.

Reaction sequence 2 (genes listed for only part of it)
1. IMP => Xanthosine 5'-phosphate. IMP + NAD+ + H2O <=> Xanthosine 5'-phosphate + NADH + H+ (R01130, EC 1.1.1.205). Catalysed by IMP dehydrogenase: guaB (PZB72_19475).
2. Xanthosine 5'-phosphate => GMP. ATP + Xanthosine 5'-phosphate + Ammonia <=> AMP + Diphosphate + GMP (R01230, EC 6.3.5.2). Catalysed by GMP synthase (glutamine-hydrolysing): guaA (PZB72_08650). Alternatively: ATP + Xanthosine 5'-phosphate + L-Glutamine + H2O <=> AMP + Diphosphate + GMP + L-Glutamate (R01231, EC 6.3.5.2). Catalysed by GMP synthase (glutamine-hydrolysing): guaA.
3. GMP <=> GDP. ATP + GMP <=> ADP + GDP (R00332, EC 2.7.4.8). Catalysed by guanylate kinase: gmk (PZB72_13300).
4. GDP <=> GTP. Reaction R00330.

Further reactions
* IMP => Inosine. IMP + H2O <=> Inosine + Orthophosphate (R01126, EC 3.1.3.5). Catalysed by 5'/3'-nucleotidase: surE (PZB72_00775).
* AMP => Adenosine. AMP + H2O <=> Adenosine + Orthophosphate (R00183, EC 3.1.3.5). Catalysed by 5'/3'-nucleotidase: surE.
* Hypoxanthine => Xanthine. Hypoxanthine + NAD+ + H2O <=> Xanthine + NADH + H+ (R01768, EC 1.17.1.4). Catalysed by xanthine dehydrogenase YagS FAD-binding subunit: PZB72_25505.
* Xanthine => Urate. Xanthine + NAD+ + H2O <=> Urate + NADH + H+ (R02103, EC 1.17.1.4). Catalysed by xanthine dehydrogenase YagS FAD-binding subunit: PZB72_25505.
* N6-(1,2-Dicarboxyethyl)-AMP => AMP. N6-(1,2-Dicarboxyethyl)-AMP <=> Fumarate + AMP (R01083, EC 4.3.2.2). Catalysed by adenylosuccinate lyase: purB.
* GMP => Guanosine. GMP + H2O <=> Guanosine + Orthophosphate (R01227, EC 3.1.3.5). Catalysed by 5'/3'-nucleotidase: surE.
* Hypoxanthine => IMP. IMP + Diphosphate <=> Hypoxanthine + 5-Phospho-alpha-D-ribose 1-diphosphate (R01132, EC 2.4.2.8). Catalysed by hypoxanthine phosphoribosyltransferase: hpt (PZB72_25930).
* dAMP <=> Deoxyadenosine. dAMP + H2O <=> Deoxyadenosine + Orthophosphate (R02088, EC 3.1.3.5). Catalysed by 5'/3'-nucleotidase: surE.
* Xanthine => Xanthosine 5'-phosphate. Xanthosine 5'-phosphate + Diphosphate <=> Xanthine + 5-Phospho-alpha-D-ribose 1-diphosphate (R02142, EC 2.4.2.8). Catalysed by hypoxanthine phosphoribosyltransferase: hpt.
* Xanthosine 5'-phosphate => Xanthosine. Xanthosine 5'-phosphate + H2O <=> Xanthosine + Orthophosphate (R02719, EC 3.1.3.5). Catalysed by 5'/3'-nucleotidase: surE.
* Guanine => GMP. GMP + Diphosphate <=> Guanine + 5-Phospho-alpha-D-ribose 1-diphosphate (R01229, EC 2.4.2.8). Catalysed by hypoxanthine phosphoribosyltransferase: hpt.
* dGMP <=> Deoxyguanosine. dGMP + H2O <=> Deoxyguanosine + Orthophosphate (R01968, EC 3.1.3.5). Catalysed by 5'/3'-nucleotidase: surE.
* dGMP <=> dGDP. ATP + dGMP <=> ADP + dGDP (R02090, EC 2.7.4.8). Catalysed by guanylate kinase: gmk.
* N6-Succino-2-amino-2'-deoxyadenylate => dZMP. N6-Succino-2-amino-2'-deoxyadenylate <=> dZMP + Fumarate (R12851, EC 4.3.2.2). Catalysed by adenylosuccinate lyase: purB.
* dZMP => dZDP. dZMP + ATP <=> dZDP + ADP (R12852, EC 2.7.4.8). Catalysed by guanylate kinase: gmk.
* Guanosine 3'-diphosphate 5'-triphosphate <=> Guanosine 3',5'-bis(diphosphate). Guanosine 3'-diphosphate 5'-triphosphate + H2O <=> Guanosine 3',5'-bis(diphosphate) + Orthophosphate (R03409, EC 3.6.1.11, 3.6.1.40). Catalysed by exopolyphosphatase / guanosine-5'-triphosphate,3'-diphosphate pyrophosphatase: PZB72_08815.
* 3'-AMP => Adenosine. 3'-AMP + H2O <=> Adenosine + Orthophosphate (R01562, EC 3.1.3.6). Catalysed by 5'/3'-nucleotidase: surE.
* Guanosine 3'-phosphate => Guanosine. Guanosine 3'-phosphate + H2O <=> Guanosine + Orthophosphate (R02148, EC 3.1.3.6). Catalysed by 5'/3'-nucleotidase: surE.
* Sulfate => Adenylyl sulfate. ATP + Sulfate <=> Diphosphate + Adenylyl sulfate (R00529, EC 2.7.7.4). Catalysed by sulfate adenylyltransferase subunit 1: cysN (PZB72_15675); sulfate adenylyltransferase subunit 2: cysD (PZB72_15680).
* Adenylyl sulfate => 3'-Phosphoadenylyl sulfate. ATP + Adenylyl sulfate <=> ADP + 3'-Phosphoadenylyl sulfate (R00509, EC 2.7.1.25). Catalysed by adenylylsulfate kinase: cysC (PZB72_15685).

The pathway described above: Purine metabolism - Catalinimonas niigatensis
KEGG pathway cnq00230
Class: Metabolism > Nucleotide metabolism

Modules complete in this genome
* De novo purine biosynthesis, PRPP + glutamine => IMP (M00048)
* Adenine ribonucleotide biosynthesis, IMP => ADP,ATP (M00049)
